Organism: Methyloversatilis universalis FAM5. Proteins placed by automatic annotation (unreviewed entries).

Sub-pathway: glutathione from L-cysteine and L-glutamate
Step 2 of 2: glutathione synthase (EC 6.3.2.3). Genes: gshB (METUNv1_03389, F5RFZ6)
  gamma-L-glutamyl-L-cysteine + glycine + ATP = glutathione + ADP + phosphate + H(+) [RHEA:13557]

Pathway: glutathione biosynthesis (sulfur metabolism) in Methyloversatilis universalis FAM5.
